L-serine biosynthesis in Streptomyces mimosae

Class: Amino-acid biosynthesis. Proteins placed by automatic annotation (unreviewed entries).

Sub-pathway: L-serine from 3-phospho-D-glycerate
Step 1 of 3: phosphoglycerate dehydrogenase (EC 1.1.1.95); 2-oxoglutarate reductase (EC 1.1.1.399). Genes: FH607_013220 (A0A5N6AC91)
  (2R)-3-phosphoglycerate + NAD(+) = 3-phosphooxypyruvate + NADH + H(+) [RHEA:12641]
  (R)-2-hydroxyglutarate + NAD(+) = 2-oxoglutarate + NADH + H(+) [RHEA:49612]
Step 2 of 3: phosphoserine transaminase (EC 2.6.1.52). Genes: serC (FH607_016200, A0A5N6A8V7)
  O-phospho-L-serine + 2-oxoglutarate = 3-phosphooxypyruvate + L-glutamate [RHEA:14329]
  4-(phosphooxy)-L-threonine + 2-oxoglutarate = (R)-3-hydroxy-2-oxo-4-phosphooxybutanoate + L-glutamate [RHEA:16573]
Step 3 of 3: phosphoserine phosphatase (EC 3.1.3.3). Genes: serB (FH607_030090, A0A5N5ZP45)
  O-phospho-L-serine + H2O = L-serine + phosphate [RHEA:21208]
  O-phospho-D-serine + H2O = D-serine + phosphate [RHEA:24873]
